Hippo signaling pathway - fly - Cephus cinctus (wheat stem sawfly)
KEGG pathway ccin04391
Organism: Cephus cinctus (wheat stem sawfly) (Eukaryotes > Animals > Insects > Hymenoptera)
Derived from the reference map by orthology, which does not show that the pathway is active here.
Class: Environmental Information Processing > Signal transduction

Interactions and regulation (reference wiring, genes placed by orthology)
  Key: -> activation, -| inhibition, => induced expression, =| repressed expression, --- binding, -+- dissociation, ..> indirect effect, -/- lost interaction, ... state change.
  ds --- ft
  ft -| dachs (indirect effect)
  ft -> 107273649 [EX]
  dachs -| wts
  wts -| yki (phosphorylation)
  107273649 [EX] --- Mer
  107273649 [EX] -> hpo
  Mer --- kibra
  Mer -> 107265811 [SAV1]
  kibra -> 107265811 [SAV1]
  hpo -> wts; mats (phosphorylation)
  ed --- ed
  ed --- Arp1
  Arp1 -| wts (indirect effect)
  107264921 [CSNK1E] -> ft (phosphorylation)
  lft -> ft
  l(2)gl -| aPKC
  aPKC -> Rassf (indirect effect)
  Rassf -| hpo
  egr -> wgn
  wgn -> bsk (indirect effect)
  bsk -| wts (indirect effect)
  107274929 [RERE] --- ft
  app -> dachs (indirect effect)
  the complex of yki + scalloped => CycE; Myc; 107273649 [EX]; kibra; crb; dally; wg; vn
  crb --- crb
  crb -> 107273649 [EX]
  jub -| 107265811 [SAV1]; wts
  l(2)gl -| yki (indirect effect)
  the complex of hth + yki => Myc

Genes
  lft (107268910): protein limb expression 1 homolog isoform X1 [K16673]
  ds (107274197): protein dachsous isoform X1 [K16507]
  ft (107263562): cadherin-related tumor suppressor [K16669]
  107264921: casein kinase I isoform X1 [K08960; EC 2.7.11.1]
  107274929: arginine-glutamic acid dipeptide repeats protein isoform X7 [K05628]
  app (107272832): palmitoyltransferase app isoform X3 [K16675; EC 2.3.1.225]
  Zyx (107275035): thyroid receptor-interacting protein 6 [K16676]
  dachs (107264275): unconventional myosin-IXb isoform X1 [K16677]
  l(2)gl (107264920): lethal(2) giant larvae protein homolog 1 isoform X2 [K06094]
  aPKC (107272478): atypical protein kinase C isoform X1 [K06069; EC 2.7.11.13]
  Rassf (107265276): uncharacterized protein LOC107265276 isoform X1 [K09851]
  mts (107270123): serine/threonine-protein phosphatase 2A catalytic subunit alpha isoform [K04382; EC 3.1.3.16]
  Pp2A-29B (107263664): serine/threonine-protein phosphatase 2A 65 kDa regulatory subunit A alpha isoform isoform X1 [K03456]
  tws (107268687): protein phosphatase PP2A 55 kDa regulatory subunit [K04354]
  egr (107264080): uncharacterized protein LOC107264080 [K16678]
  wgn (107268080): tumor necrosis factor receptor superfamily member wengen [K16679]
  bsk (107268543): stress-activated protein kinase JNK isoform X1 [K04440; EC 2.7.11.24]
  ed (107270304): hemicentin-1 isoform X1 [K16680]
  Arp1 (107268983): actin, cytoplasmic A3a [K05692]
  crb (107269664): protein crumbs isoform X2 [K16681]
  107273671: partitioning defective 3 homolog [K04237]
  107263666: partitioning defective 6 homolog gamma [K06093]
  par-6 (107271095): partitioning defective protein 6 [K06093]
  107272705: MAGUK p55 subfamily member 5 isoform X1 [K06091]
  jub (107275128): LIM domain-containing protein jub isoform X1 [K16682]
  scrib (107269035): protein lap4 isoform X1 [K16175]
  dlg1 (107265960): disks large homolog 4 isoform X1 [K12076]
  Dlg5 (107269719): disks large homolog 5 isoform X1 [K24050]
  107273649: protein expanded isoform X1 [K16683]
  Mer (107271713): merlin isoform X1 [K16684]
  kibra (107266781): protein kibra [K16685]
  hpo (107267702): serine/threonine-protein kinase 3 isoform X1 [K04412]
  107265811: scaffold protein salvador isoform X1 [K16686]
  wts (107265350): serine/threonine-protein kinase Warts [K08791; EC 2.7.11.1]
  mats (107265330): MOB kinase activator 1B [K06685]
  yki (107267704): transcriptional coactivator YAP1 [K16687]
  14-3-3zeta (107263984): 14-3-3 protein zeta isoform X1 [K16197]
  14-3-3epsilon (107266623): 14-3-3 protein epsilon isoform X2 [K06630]
  107265061: mothers against decapentaplegic homolog 9-like [K04676]
  Mad (107270307): protein mothers against dpp [K04676]
  scalloped (107274470): transcriptional enhancer factor TEF-1 isoform X1 [K09448]
  hth (107264938): homeobox protein homothorax isoform X1 [K16672]
  CycE (107268909): G1/S-specific cyclin-E1 [K06626]
  Myc (107264700): transcriptional regulator Myc-A isoform X1 [K04377]
  dally (107268449): division abnormally delayed protein isoform X1 [K02306]
  wg (107275111): protein Wnt-1 [K03209]
  vn (107272866): protein vein isoform X1 [K16690]
